MapMan bin: Protein biosynthesis > mRNA quality control > Exon Junction complex (EJC) > core components > helicase component eIF4A3
Species: Gossypium hirsutum
Database: MapMan bin assignment (PLAZA 5.0)
Identifier: 17.3.1.1.1
Parent bin: Protein biosynthesis > mRNA quality control > Exon Junction complex (EJC) > core components

Genes assigned to this bin (6):
- Gohir.A12G134400
- Gohir.D12G138000
- Gohir.A13G059800
- Gohir.A01G013100
- Gohir.D01G014400
- Gohir.D13G062200
